# RGCC
Organism: Homo sapiens

Predicted complexes listed under this subunit:
1. RGCC, CARS2 [hu.MAP, hu.MAP3]